Gluconeogenesis in Monoraphidium neglectum

Class: Carbohydrate biosynthesis. Proteins placed by automatic annotation (unreviewed entries).

Member: phosphoenolpyruvate carboxykinase (ATP) (EC 4.1.1.49). Genes: MNEG_13393 (A0A0D2LSC9), MNEG_2499 (A0A0D2MSD0)
  oxaloacetate + ATP = phosphoenolpyruvate + ADP + CO2 [RHEA:18617]
